aspartate biosynthesis

Organism: Solanum lycopersicum
Source: LycoCyc Gramene table (computationally predicted pathway/genome database)

Reactions in order:
1. oxaloacetate + L-glutamate <=> L-aspartate + 2-oxoglutarate (EC 2.6.1.1; ASPAMINOTRANS-RXN)
   enzyme: Aspartate aminotransferase, encoded by SGN-U567390
   enzyme: aspartate transaminase, encoded by SGN-U578014, SGN-U567172, SGN-U591243, SGN-U572600, SGN-U591157, SGN-U577882, SGN-U591095, SGN-U596902, SGN-U586715, SGN-U580738, SGN-U580246, SGN-U579871, SGN-U572392, SGN-U589994

Genes (15): SGN-U567390, SGN-U578014, SGN-U567172, SGN-U591243, SGN-U572600, SGN-U591157, SGN-U577882, SGN-U591095, SGN-U596902, SGN-U586715, SGN-U580738, SGN-U580246, SGN-U579871, SGN-U572392, SGN-U589994

Identifier: ASPARTATESYN-PWY
Synonyms: L-aspartate biosynthesis and degradation
Pathway class: L-aspartate Biosynthesis
Linked pathways: L-aspartate -> homoserine biosynthesis -> NAD biosynthesis I (from aspartate) -> Amino Acid Biosynthesis -> pantothenate biosynthesis I; oxaloacetate -> TCA cycle I (prokaryotic)
Evidence in the reference record: experimental

Summary (from the reference record of this pathway):
In addition to be a building block for protein synthesis, aspartate, along with glutamate, glutamine, and asparagine are used to transport nitrogen through out the plant, and they represent 70% total free amino acids in Arabidopsis. Nitrogen is first assimilated from the soil into glutamine and glutamate via glutamine synthetase and glutamate synthase, and later into aspartate and asparagine via aspartate aminotransferase and asparagine synthetase. There are six genes in Arabidopsis that encode aspartate aminotransferase, two for the cytosolic isoform (ASP2 and ASP4), two (ASP5 and AtAAT) for the chloroplast, one (ASP1) for mitochondrial, and one (ASP3) for peroxisomal. ASP2 encodes the major cytosolic isoform. It is responsible for synthesizing the bulk of aspartate in the light, which supplies the precursor for asparagine synthesis in the dark[PMID 12068109]. The chloroplast, mitochondrial and peroxisomal isoforms, along with malate dehydrogenase, are predicted to be involved in shuttling reducing powers (NADH) between subcellular compartments via the malate-aspartate shuttle[PMID 16623902].
